EMBL GEMs Clostridium hungatei DSM 14427: Amino Acid Metabolism
Organism: Clostridium hungatei DSM 14427
13 reactions and 10 genes.
The model file names no subsystems; reactions are grouped by the subsystem or pathway that their identifiers have in BiGG, VMH, KEGG or MetaCyc, so a group may be only a fragment of its pathway.

1. Citramalate synthase (CITMS)
   Acetyl-CoA + H2O + Pyruvate => CoA + H+ + Citramalate  (cytosol)
   Genes: WP_080066086.1

2. Citramalate dehydratase (CITCIa)
   Citramalate <=> H2O + Citraconate  (cytosol)

3. 3-methylmalate hydratase (CITCIb), EC 4.2.1.35
   H2O + Citraconate <=> D-erythro-3-Methylmalate  (cytosol)

4. 3-methylmalate dehydrogenase (3MMD), EC 1.1.1
   NAD+ + D-erythro-3-Methylmalate => H+ + NADH + 2-methyl-3-oxosuccinate  (cytosol)
   Genes: WP_080063039.1

5. 2-methyl-3-oxosuccinate decarboxylation (MOSDC), EC 4.1.1.3
   H+ + 2-methyl-3-oxosuccinate => 2-Oxobutanoate + CO2  (cytosol)
   Genes: none (spontaneous)

6. Carboxyspermidine dehydrogenase (CSPMDDH), EC 1.5.1.43
   L-Aspartate 4-semialdehyde + H+ + NADPH + Putrescine => H2O + NADP+ + Carboxyspermidine  (cytosol)
   Genes: WP_080064144.1

7. Carboxynorspermidine decarboxylase (CSPMDDC), EC 4.1.1.96
   H+ + Carboxyspermidine => CO2 + Spermidine  (cytosol)
   Genes: WP_080064143.1

8. LL-diaminopimelate aminotransferase (LDAPAT), EC 2.6.1.83
   LL-2,6-Diaminoheptanedioate + 2-Oxoglutarate => L-Glutamate + H+ + H2O + 2,3,4,5-Tetrahydrodipicolinate  (cytosol)
   Genes: WP_080066391.1

9. Ornithine transacetylase (ORNTAC), EC 2.3.1.35
   N2-Acetyl-L-ornithine + L-Glutamate <=> N-Acetyl-L-glutamate + Ornithine  (cytosol)
   Genes: WP_080064278.1

10. Phenylacetate-CoA ligase (hydroxyphenylacetate) (PACCOAL2), EC 6.2.1.-
   ATP + CoA + 4-Hydroxyphenylacetate => AMP + Diphosphate + 4 Hydroxyphenylacetyl CoA C29H42N7O18P3S  (cytosol)
   Genes: WP_080065388.1 or WP_080066298.1

11. Phenylacetate-CoA ligase (indoleacetate) (PACCOAL3)
   ATP + CoA + Indole 3 acetate => AMP + Diphosphate + S-2-(indol-3-yl)acetyl-CoA  (cytosol)
   Genes: WP_080065388.1 or WP_080066298.1

12. Pyridoxal-5-phosphate synthase (PLPS)
   Glyceraldehyde 3-phosphate + L-Glutamine + Alpha-D-Ribose 5-phosphate => L-Glutamate + H+ + 3 H2O + Phosphate + Pyridoxal 5'-phosphate  (cytosol)
   Genes: WP_080066574.1 and WP_080066575.1

13. Phosphoserine:homoserine phosphotransferase (STPT1)
   L-Homoserine + O-Phospho-L-serine => O-Phospho-L-homoserine + L-Serine  (cytosol)